Pathway: Glycine, serine and threonine metabolism - Pseudoleptotrichia goodfellowii
KEGG pathway lgo00260
Organism: Pseudoleptotrichia goodfellowii (Prokaryotes > Bacteria > Fusobacteriota > Pseudoleptotrichia)
Derived from the reference map by orthology, which does not show that the pathway is active here.
Class: Metabolism > Amino acid metabolism

Threonine biosynthesis, aspartate => homoserine => threonine (module M00018, complete in this genome)
1) L-Aspartate => 4-Phospho-L-aspartate. ATP + L-Aspartate <=> ADP + 4-Phospho-L-aspartate (R00480, EC 2.7.2.4). Catalysed by aspartate kinase: JCM16774_1053, JCM16774_1420.
2) 4-Phospho-L-aspartate => L-Aspartate 4-semialdehyde. L-Aspartate 4-semialdehyde + Orthophosphate + NADP+ <=> 4-Phospho-L-aspartate + NADPH + H+ (R02291, EC 1.2.1.11). Catalysed by aspartate-semialdehyde dehydrogenase: JCM16774_1056.
3) L-Aspartate 4-semialdehyde <=> L-Homoserine. L-Homoserine + NAD+ <=> L-Aspartate 4-semialdehyde + NADH + H+ (R01773, EC 1.1.1.3). Catalysed by homoserine dehydrogenase: JCM16774_1421. Alternatively: L-Homoserine + NADP+ <=> L-Aspartate 4-semialdehyde + NADPH + H+ (R01775, EC 1.1.1.3). Catalysed by homoserine dehydrogenase: JCM16774_1421.
4) L-Homoserine => O-Phospho-L-homoserine. ATP + L-Homoserine <=> ADP + O-Phospho-L-homoserine (R01771, EC 2.7.1.39). Catalysed by homoserine kinase: JCM16774_1177.
5) O-Phospho-L-homoserine => L-Threonine. O-Phospho-L-homoserine + H2O <=> L-Threonine + Orthophosphate (R01466, EC 4.2.3.1). Catalysed by threonine synthase: JCM16774_1299.

Further reactions
  Glycine <=> L-Serine. 5,10-Methylenetetrahydrofolate + Glycine + H2O <=> Tetrahydrofolate + L-Serine (R00945, EC 2.1.2.1). Catalysed by glycine hydroxymethyltransferase: glyA (JCM16774_0802).
  L-Serine => Pyruvate. L-Serine <=> Pyruvate + Ammonia (R00220, EC 4.3.1.17, 4.3.1.19). Catalysed by L-serine dehydratase: tdcG (JCM16774_0987); threonine dehydratase: ilvA1 (JCM16774_0696).
  Dihydrolipoylprotein => Lipoylprotein. Dihydrolipoylprotein + NAD+ <=> Lipoylprotein + NADH + H+ (R03815, EC 1.8.1.4). Catalysed by dihydrolipoyl dehydrogenase: lpdA (JCM16774_1756).
  L-Threonine <=> Glycine. L-Threonine <=> Glycine + Acetaldehyde (R00751, EC 4.1.2.48). Catalysed by threonine aldolase: JCM16774_0616.
  Glycine <=> L-2-Amino-3-oxobutanoic acid. Acetyl-CoA + Glycine <=> CoA + L-2-Amino-3-oxobutanoic acid (R00371, EC 2.3.1.29). Catalysed by glycine C-acetyltransferase: JCM16774_0778.
  Glycine <=> L-Allothreonine. L-Allothreonine <=> Glycine + Acetaldehyde (R06171, EC 4.1.2.48). Catalysed by threonine aldolase: JCM16774_0616.
  L-Allothreonine => L-2-Amino-3-oxobutanoic acid. L-Allothreonine + NADP+ <=> L-2-Amino-3-oxobutanoic acid + NADPH + H+ (R10851, EC 1.1.1.381). Catalysed by 3-hydroxy acid dehydrogenase / malonic semialdehyde reductase: JCM16774_1198.
  L-Threonine => 2-Oxobutanoate. L-Threonine <=> 2-Oxobutanoate + Ammonia (R00996, EC 4.3.1.19). Catalysed by threonine dehydratase: ilvA1.
  2-Phospho-D-glycerate <=> 3-Phospho-D-glycerate (R01518, EC 5.4.2.11, 5.4.2.12). Catalysed by 2,3-bisphosphoglycerate-dependent phosphoglycerate mutase: JCM16774_2142; 2,3-bisphosphoglycerate-independent phosphoglycerate mutase: JCM16774_1774.

Modules complete in this genome
  Threonine biosynthesis, aspartate => homoserine => threonine (M00018)
